Organism: Glycine max
Source: MapMan bin assignment (PLAZA 5.0)

Genes assigned to this bin (1):
- LOC100793437 (protein translocase subunit SECA2, chloroplastic)

MapMan bin: Protein translocation > chloroplast > inner envelope Sec2 post-import insertion system > component SecA2
Identifier: 23.1.4.1
Parent bin: Protein translocation > chloroplast > inner envelope Sec2 post-import insertion system
